Organism: Amphilophus citrinellus. Proteins placed by automatic annotation (unreviewed entries).

Sub-pathway: protein N(6)-(lipoyl)lysine from octanoyl-[acyl-carrier-protein]
Step 1 of 2: lipoyl(octanoyl) transferase (EC 2.3.1.181). Genes: ENSACIG00000021415.1 (A0A3Q0T121)
  octanoyl-[ACP] + L-lysyl-[protein] = N(6)-octanoyl-L-lysyl-[protein] + holo-[ACP] + H(+) [RHEA:17665]
Step 2 of 2: lipoyl synthase (EC 2.8.1.8). Genes: LIAS (A0A3Q0RT21)
  [[Fe-S] cluster scaffold protein carrying a second [4Fe-4S](2+) cluster] + N(6)-octanoyl-L-lysyl-[protein] + 2 oxidized [2Fe-2S]-[ferredoxin] + 2 S-adenosyl-L-methionine + 4 H(+) = [[Fe-S] cluster scaffold protein] + N(6)-[(R)-dihydrolipoyl]-L-lysyl-[protein] + 4 Fe(3+) + 2 hydrogen sulfide + 2 5'-deoxyadenosine + 2 L-methionine + 2 reduced [2Fe-2S]-[ferredoxin] [RHEA:16585]

Pathway: protein lipoylation via endogenous pathway (protein modification) in Amphilophus citrinellus.
